MapMan bin: DNA damage response > homologous recombination repair (HR) > Smc5-Smc6 complex > NSE1-NSE3-NSE4 subcomplex > component NSE3
Species: Hordeum vulgare
Database: MapMan bin assignment (PLAZA 5.0)
Identifier: 14.3.6.2.3
Parent bin: DNA damage response > homologous recombination repair (HR) > Smc5-Smc6 complex > NSE1-NSE3-NSE4 subcomplex

Genes assigned to this bin (1):
- Horvu_MOREX_2H01G361800
